Gut microbiome atlas model msp_1314: Amino sugar and nucleotide sugar metabolism
Organism: unclassified Clostridiales 1 (metagenomic species pangenome msp_1314)
10 reactions.
The model file names no subsystems; reactions are grouped by the subsystem or pathway that their identifiers have in BiGG, VMH, KEGG or MetaCyc, so a group may be only a fragment of its pathway.

reaction | equation | compartment | EC | gene rule | PMID
rxn00016: Hexosaminidase | H2O + Chitobiose -> 2 N-Acetyl-D-glucosamine | cytosol | 3.2.1.52 | - | -
rxn00897: N-Acyl-D-glucosamine 2-epimerase | N-Acetyl-D-glucosamine <-> N-Acetyl-D-mannosamine | cytosol | 5.1.3.8 | - | -
rxn01484: N-Acetyl-D-glucosamine-6-phosphate amidohydrolase | H2O + N-Acetyl-D-glucosamine 6-phosphate -> Acetate + D-Glucosamine phosphate | cytosol | 3.5.1.25 | - | -
rxn00552: D-Glucosamine-6-phosphate ketol-isomerase(deaminating) | H2O + D-Glucosamine phosphate <-> NH3 + D-fructose-6-phosphate | cytosol | 3.5.99.6 | - | -
rxn01485: D-Glucosamine 1-phosphate 1,6-phosphomutase | D-Glucosamine1-phosphate <-> D-Glucosamine phosphate | cytosol | 5.4.2.10, 5.4.2.2 | - | -
rxn03638: Acetyl-CoA:D-glucosamine-1-phosphate N-acetyltransferase | Acetyl-CoA + D-Glucosamine1-phosphate -> CoA + H+ + N-Acetyl-D-glucosamine1-phosphate | cytosol | 2.3.1.157, 2.3.1.4 | - | -
rxn00293: UTP:N-acetyl-alpha-D-glucosamine-1-phosphate uridylyltransferase | UTP + N-Acetyl-D-glucosamine1-phosphate <-> PPi + UDP-N-acetylglucosamine | cytosol | 2.7.7.23 | - | -
rxn00461: Phosphoenolpyruvate:UDP-N-acetyl-D-glucosamine | UDP-N-acetylglucosamine + Phosphoenolpyruvate <-> Phosphate + H+ + UDP-N-acetylglucosamine enolpyruvate | cytosol | 2.5.1.7 | - | -
rxn02284: UDP-N-acetylmuramate:NADP+ oxidoreductase | NADH + H+ + UDP-N-acetylglucosamine enolpyruvate -> NAD + UDP-MurNAc | cytosol | 1.1.1.158 | - | -
rxn02285: UDP-N-acetylmuramate:NADP+ oxidoreductase | NADPH + H+ + UDP-N-acetylglucosamine enolpyruvate -> NADP + UDP-MurNAc | cytosol | 1.1.1.158 | - | -